A KEGG organism pathway
Organism: Methanothermococcus jasoni (Prokaryotes > Archaea > Methanobacteriota > Methanothermococcus)
Genes are placed on KEGG's reference pathway by orthology. The organism may not use every step.
Only part of this genome's gene assignments is listed here.

[Reactions]
* (S)-Dihydroorotate <=> Orotate. (S)-Dihydroorotate + NAD+ <=> Orotate + H+ + NADH (R01869, EC 1.3.1.14). Catalysed by dihydroorotate dehydrogenase electron transfer subunit: Mjas_03140; dihydroorotate dehydrogenase (NAD+) catalytic subunit: Mjas_05930.
* Orotate + 5-Phospho-alpha-D-ribose 1-diphosphate <=> Orotidine 5'-phosphate. Orotidine 5'-phosphate + Diphosphate <=> Orotate + 5-Phospho-alpha-D-ribose 1-diphosphate (R01870, EC 2.4.2.10). Catalysed by orotate phosphoribosyltransferase: pyrE (Mjas_04780).
* dTMP => dTDP. ATP + dTMP <=> ADP + dTDP (R02094, EC 2.7.4.9). Catalysed by dTMP kinase: tmk (Mjas_00650).
* UTP => CTP. ATP + UTP + Ammonia <=> ADP + Orthophosphate + CTP (R00571, EC 6.3.4.2). Catalysed by CTP synthase: pyrG (Mjas_00965).
* UTP => CTP. ATP + UTP + L-Glutamine + H2O <=> ADP + Orthophosphate + CTP + L-Glutamate (R00573, EC 6.3.4.2). Catalysed by CTP synthase: pyrG.
* dUMP => dUDP. ATP + dUMP <=> ADP + dUDP (R02098, EC 2.7.4.9). Catalysed by dTMP kinase: tmk.

Name of this pathway: Pyrimidine metabolism - Methanothermococcus jasoni
KEGG pathway meax00240
Class: Metabolism > Nucleotide metabolism
